Glycine biosynthesis in Reyranella soli

Class: Amino-acid biosynthesis. Proteins placed by automatic annotation (unreviewed entries).

Sub-pathway: glycine from L-serine
Step 1 of 1: glycine hydroxymethyltransferase (EC 2.1.2.1). Genes: glyA (RSO01_44660, A0A512NEC5)
  (6R)-5,10-methylene-5,6,7,8-tetrahydrofolate + glycine + H2O = (6S)-5,6,7,8-tetrahydrofolate + L-serine [RHEA:15481]
